Photosynthesis > photophosphorylation > photosystem II > assembly > HCF244-OHP assembly factor complex > scaffold component HCF244
Phyllostachys edulis, MapMan bin assignment (PLAZA 5.0)

Identifier: 1.1.1.3.7.1
Parent bin: Photosynthesis > photophosphorylation > photosystem II > assembly > HCF244-OHP assembly factor complex

Genes assigned to this bin (3):
- PH02Gene41535
- PH02Gene44431
- PH02Gene49123
